Organism: Actinomadura physcomitrii. Proteins placed by automatic annotation (unreviewed entries).

Member: N-acetylmuramic acid 6-phosphate etherase (EC 4.2.1.126). Genes: murQ (F8568_000685, A0A6I4LZN4)
  N-acetyl-D-muramate 6-phosphate + H2O = N-acetyl-D-glucosamine 6-phosphate + (R)-lactate [RHEA:26410]

Pathway: N-acetylmuramate degradation (amino-sugar metabolism) in Actinomadura physcomitrii.
